Protoheme biosynthesis in Leptospira alexanderi serovar Manhao 3 str. L 60

Class: Porphyrin-containing compound metabolism. Proteins placed by automatic annotation (unreviewed entries).

Sub-pathway: protoheme from protoporphyrin-IX
Step 1 of 1: protoporphyrin ferrochelatase (EC 4.98.1.1); coproporphyrin ferrochelatase (EC 4.99.1.9). Genes: hemH (LEP1GSC062_4439, V6I1S2)
  heme b + 2 H(+) = protoporphyrin IX + Fe(2+) [RHEA:22584]
  Fe-coproporphyrin III + 2 H(+) = coproporphyrin III + Fe(2+) [RHEA:49572]

Not placed at a step:
Member: coproporphyrinogen III oxidase (coproporphyrin-forming) (EC 1.3.3.15). Genes: hemG (LEP1GSC062_4440, V6I979)
  coproporphyrinogen III + 3 O2 = coproporphyrin III + 3 H2O2 [RHEA:43436]
